Organism: Aaosphaeria arxii CBS 175.79. Proteins placed by automatic annotation (unreviewed entries).

Member: tetrahydrofolate synthase (EC 6.3.2.17). Genes: BU24DRAFT_469135 (A0A6A5Y464), BU24DRAFT_429519 (A0A6A5Y5Q0)
  (6S)-5,6,7,8-tetrahydrofolyl-(gamma-L-Glu)(n) + L-glutamate + ATP = (6S)-5,6,7,8-tetrahydrofolyl-(gamma-L-Glu)(n+1) + ADP + phosphate + H(+) [RHEA:10580]
Other members. Genes: BU24DRAFT_394797 (A0A6A5XM16)

Pathway: tetrahydrofolylpolyglutamate biosynthesis (cofactor biosynthesis) in Aaosphaeria arxii CBS 175.79.
